Iron-sulfur cluster biosynthesis in Pseudomonas mucidolens

Class: Cofactor biosynthesis. Proteins placed by automatic annotation (unreviewed entries).

Member: cysteine desulfurase (EC 2.8.1.7). Genes: iscS (SAMN05216202_3557, A0A1H2NFF6)
  (sulfur carrier)-H + L-cysteine = (sulfur carrier)-SH + L-alanine [RHEA:43892]
